A KEGG organism pathway
Organism: Kyrpidia tusciae (Prokaryotes > Bacteria > Bacilli > Kyrpidia)
Projected from a reference pathway through KEGG orthologs, so not all of it need apply to this organism.

[Reactions]
- 1-Acyl-sn-glycerol 3-phosphate => Phosphatidate. Phosphatidate + CoA <=> 1-Acyl-sn-glycerol 3-phosphate + Acyl-CoA (R02241, EC 2.3.1.51). Catalysed by 1-acyl-sn-glycerol-3-phosphate acyltransferase: Btus_1302, Btus_1774.
- Acyl phosphate + sn-Glycerol 3-phosphate => 1-Acyl-sn-glycerol 3-phosphate. Acyl phosphate + sn-Glycerol 3-phosphate <=> 1-Acyl-sn-glycerol 3-phosphate + Orthophosphate (R12241, EC 2.3.1.275). Catalysed by acyl phosphate:glycerol-3-phosphate acyltransferase: Btus_1768.
- 1,2-Diacyl-sn-glycerol => Phosphatidate. ATP + 1,2-Diacyl-sn-glycerol <=> ADP + Phosphatidate (R02240, EC 2.7.1.107). Catalysed by diacylglycerol kinase (ATP): Btus_0774.
- 1,2-Diacyl-sn-glycerol => 3-D-Glucosyl-1,2-diacylglycerol. UDP-glucose + 1,2-Diacyl-sn-glycerol <=> UDP + 3-D-Glucosyl-1,2-diacylglycerol (R02689, EC 2.4.1.315). Catalysed by processive 1,2-diacylglycerol beta-glucosyltransferase: Btus_2851, Btus_0503.
- 3-D-Glucosyl-1,2-diacylglycerol => Diglucosyldiacylglycerol. 3-D-Glucosyl-1,2-diacylglycerol + UDP-glucose <=> Diglucosyldiacylglycerol + UDP (R04377, EC 2.4.1.315). Catalysed by processive 1,2-diacylglycerol beta-glucosyltransferase: Btus_2851, Btus_0503.
- D-Glyceraldehyde <=> D-Glycerate. D-Glyceraldehyde + NAD+ + H2O <=> D-Glycerate + NADH + H+ (R01752, EC 1.2.1.3). Catalysed by aldehyde dehydrogenase (NAD+): Btus_1241, Btus_1063, Btus_2341, Btus_1290.
- D-Glycerate => 2-Phospho-D-glycerate. D-Glycerate + ATP <=> 2-Phospho-D-glycerate + ADP (R08572, EC 2.7.1.165). Catalysed by glycerate 2-kinase: Btus_3261.
- Acyl-[acyl-carrier protein] => Acyl phosphate. Acyl-[acyl-carrier protein] + Orthophosphate <=> Acyl phosphate + Acyl-carrier protein (R12240, EC 2.3.1.274). Catalysed by phosphate acyltransferase: Btus_1441.

This pathway is Glycerolipid metabolism - Kyrpidia tusciae.
KEGG pathway bts00561
Class: Metabolism > Lipid metabolism
